Organism: Nicotiana sylvestris. Proteins placed by automatic annotation (unreviewed entries).

Sub-pathway: 2-oxobutanoate from L-threonine
Step 1 of 1: threonine ammonia-lyase (EC 4.3.1.19). Genes: LOC104240800 (A0A1U7Y5D0)
  L-threonine = 2-oxobutanoate + NH4(+) [RHEA:22108]

Sub-pathway: L-isoleucine from 2-oxobutanoate
Step 2 of 4: ketol-acid reductoisomerase (NADP(+)) (EC 1.1.1.86); ketol-acid reductoisomerase [NAD(P)(+)] (EC 1.1.1.383). Genes: LOC104217500 (A0A1U7VIA4), LOC104242379 (A0A1U7XXS5)
  (2R)-2,3-dihydroxy-3-methylbutanoate + NADP(+) = (2S)-2-acetolactate + NADPH + H(+) [RHEA:22068]
  (2R,3R)-2,3-dihydroxy-3-methylpentanoate + NADP(+) = (S)-2-ethyl-2-hydroxy-3-oxobutanoate + NADPH + H(+) [RHEA:13493]
Step 3 of 4: dihydroxy-acid dehydratase (EC 4.2.1.9). Genes: LOC104249680 (A0A1U7YZ94)
  (2R,3R)-2,3-dihydroxy-3-methylpentanoate = (S)-3-methyl-2-oxopentanoate + H2O [RHEA:27694]
  (2R)-2,3-dihydroxy-3-methylbutanoate = 3-methyl-2-oxobutanoate + H2O [RHEA:24809]

Not placed at a step:
Other members. Genes: LOC104231515 (A0A1U7WSC2)

Pathway: L-isoleucine biosynthesis (amino-acid biosynthesis) in Nicotiana sylvestris.
